Organism: Jeotgalibaca dankookensis. Proteins placed by automatic annotation (unreviewed entries).

Sub-pathway: AMP from ADP
Step 1 of 1: adenylate kinase (EC 2.7.4.3). Genes: adk (BW727_101446, A0A1S6IQH9)
  AMP + ATP = 2 ADP [RHEA:12973]

Sub-pathway: AMP from adenine
Step 1 of 1: adenine phosphoribosyltransferase (EC 2.4.2.7). Genes: apt (BW727_100784, A0A1S6INP4)
  AMP + diphosphate = 5-phospho-alpha-D-ribose 1-diphosphate + adenine [RHEA:16609]

Pathway: AMP biosynthesis via salvage pathway (purine metabolism) in Jeotgalibaca dankookensis.
